Organism: Rattus norvegicus (translated from human by orthology)

Regulation collected from pathway and interaction resources:
1. Sgk3 acts on [this gene product] [PhosphoSite; PMID 33762355]
2. Signalling regulators without a cited paper, each activates [this gene product]: A0A8I6APA0, A6J320, A6JL20, Cited2, Crebbp, Ep300, Med1, Ppargc1a, Rxra [Wang]
3. Signalling regulators without a cited paper, each inhibits [this gene product]: A6HJ62, Jun, Ppara, Rela, Sp1, Stat5b [Wang]
4. Binding partners, no direction known: Ndrg1 [HPRD, SPIKE; PMID 17220478, 17145710]

Target: A0A8I6G270
Identifier: A0A8I6G270